MapMan bin: Lipid metabolism > fatty acid biosynthesis > acetyl-CoA generation > plastidial pyruvate dehydrogenase complex > dihydrolipoamide acetyltransferase component E2
Species: Actinidia chinensis
Database: MapMan bin assignment (PLAZA 5.0)
Identifier: 5.1.2.2.2
Parent bin: Lipid metabolism > fatty acid biosynthesis > acetyl-CoA generation > plastidial pyruvate dehydrogenase complex

Genes assigned to this bin (2):
- Actinidia02582
- Actinidia16643
